Pathway: Galactose metabolism - Pseudomonas tructae
KEGG pathway ptk00052
Organism: Pseudomonas tructae (Prokaryotes > Bacteria > other Gammaproteobacteria > Pseudomonas)
Derived from the reference map by orthology, which does not show that the pathway is active here.
Class: Metabolism > Carbohydrate metabolism

Reactions
* UDP-alpha-D-galactose <=> UDP-glucose. UDP-glucose <=> UDP-alpha-D-galactose (R00291, EC 5.1.3.2). Catalysed by UDP-glucose 4-epimerase: EXN22_24610.
* alpha-D-Glucose <=> alpha-D-Glucose 6-phosphate. ATP + alpha-D-Glucose <=> ADP + alpha-D-Glucose 6-phosphate (R01786, EC 2.7.1.2). Catalysed by glucokinase: EXN22_06700.
* D-Glucose 1-phosphate <=> UDP-glucose. UTP + D-Glucose 1-phosphate <=> Diphosphate + UDP-glucose (R00289, EC 2.7.7.9). Catalysed by UTP--glucose-1-phosphate uridylyltransferase: galU (EXN22_15935).
* D-Glucose 1-phosphate <=> alpha-D-Glucose 6-phosphate (R00959, EC 5.4.2.2). Catalysed by phosphoglucomutase: EXN22_13265; phosphomannomutase / phosphoglucomutase: EXN22_00895.
